Organism: Tripterygium wilfordii
Source: MapMan bin assignment (PLAZA 5.0)

Genes assigned to this bin (1):
- TWI31G0716

MapMan bin: Coenzyme metabolism > tetrahydrofolate metabolism > pterin biosynthesis > Nudix-type hydrolase
Identifier: 7.5.2.2
Parent bin: Coenzyme metabolism > tetrahydrofolate metabolism > pterin biosynthesis
